A KEGG organism pathway
Organism: Jeotgalibacillus malaysiensis (Prokaryotes > Bacteria > Bacilli > Jeotgalibacillus)
The steps and any description are KEGG's general ones. This genome's genes are matched to them by orthology.

[Reaction sequence 1]
1) Acetyl-CoA <=> Acetyl phosphate. Acetyl-CoA + Orthophosphate <=> CoA + Acetyl phosphate (R00230, EC 2.3.1.8). Catalysed by phosphate acetyltransferase: JMA_31050.
2) Acetyl phosphate <=> Acetate. ATP + Acetate <=> ADP + Acetyl phosphate (R00315, EC 2.7.2.1). Catalysed by acetate kinase: JMA_24470.

[Further reactions]
- L-Glutamate => 2-Oxoglutarate. L-Glutamate + NAD+ + H2O <=> 2-Oxoglutarate + Ammonia + NADH + H+ (R00243, EC 1.4.1.2). Catalysed by glutamate dehydrogenase: JMA_25640.
- Taurine => 5-L-Glutamyl-taurine. (5-L-Glutamyl)-peptide + Taurine <=> Peptide + 5-L-Glutamyl-taurine (R01687, EC 2.3.2.2). Catalysed by gamma-glutamyltranspeptidase / glutathione hydrolase: JMA_27950.
- L-Alanine <=> Pyruvate. L-Alanine + NAD+ + H2O <=> Pyruvate + Ammonia + NADH + H+ (R00396, EC 1.4.1.1). Catalysed by alanine dehydrogenase: JMA_24400.

The pathway described above: Taurine and hypotaurine metabolism - Jeotgalibacillus malaysiensis
KEGG pathway jeo00430
Class: Metabolism > Metabolism of other amino acids

[Modules complete in this genome]
- Phosphate acetyltransferase-acetate kinase pathway, acetyl-CoA => acetate (M00579)
